DUMP biosynthesis in Kribbella capetownensis

Class: Pyrimidine metabolism. Proteins placed by automatic annotation (unreviewed entries).

Sub-pathway: dUMP from dCTP
Step 1 of 1: dCTP deaminase (dUMP-forming) (EC 3.5.4.30). Genes: dcd (E0H75_05830, A0A4R0K030)
  dCTP + 2 H2O = dUMP + NH4(+) + diphosphate [RHEA:19205]

Sub-pathway: dUMP from dCTP (dUTP route)
Step 2 of 2: dUTP diphosphatase (EC 3.6.1.23). Genes: dut (E0H75_15775, A0A4R0JR05)
  dUTP + H2O = dUMP + diphosphate + H(+) [RHEA:10248]
